A KEGG organism pathway
Organism: Streptomyces thermocarboxydus K155
The steps and any description are KEGG's general ones. This genome's genes are matched to them by orthology.
Only part of this genome's gene assignments is listed here.

Reactions
- Tetrahydrofolate <=> 5,10-Methylenetetrahydrofolate. [Protein]-S8-aminomethyldihydrolipoyllysine + Tetrahydrofolate <=> Dihydrolipoylprotein + 5,10-Methylenetetrahydrofolate + Ammonia (R04125, EC 2.1.2.10). Catalysed by glycine cleavage system T protein (aminomethyltransferase): gcvT (AY578_23110).
- 5,10-Methenyltetrahydrofolate => Folinic acid. Folinic acid <=> 5,10-Methenyltetrahydrofolate + H2O (R02300, EC 2.1.2.10). Catalysed by glycine cleavage system T protein (aminomethyltransferase): gcvT.
- 10-Formyltetrahydrofolate => Tetrahydrofolate. 10-Formyltetrahydrofolate + H2O <=> Formate + Tetrahydrofolate (R00944, EC 3.5.1.10). Catalysed by formyltetrahydrofolate deformylase: purU (AY578_14015).
- L-Homocysteine => L-Methionine. S-Methyl-L-methionine + L-Homocysteine <=> 2 L-Methionine (R11063, EC 2.1.1.10). Catalysed by homocysteine S-methyltransferase: mmuM (AY578_26370).

Other genes on the map
- lpdA (AY578_08900): dihydrolipoyl dehydrogenase [K00382; EC 1.8.1.4]

Name of this pathway: One carbon pool by folate - Streptomyces thermocarboxydus K155
KEGG pathway sthc00670
Class: Metabolism > Metabolism of cofactors and vitamins
